Organism: Citrullus lanatus subsp. vulgaris cv. Charleston Gray
Source: WatermelonCyc enzyme list, placed on PMN pathways by enzyme name (computationally predicted pathway/genome database)

Steps:
1. a CDP-diacylglycerol + myo-inositol => a 1-phosphatidyl-1D-myo-inositol + CMP + H+ (EC 2.7.8.11)
   enzyme: phosphatidylinositol synthase, encoded by CLCG02G011950
2. a 1-phosphatidyl-1D-myo-inositol + ATP => a 1-phosphatidyl-1D-myo-inositol 4-phosphate + ADP + H+ (EC 2.7.1.67)
   enzyme: phosphatidylinositol 4-kinase, encoded by CLCG11G004530, CLCG02G005170, CLCG04G005880, CLCG01G015430, CLCG06G001280
3. a 1-phosphatidyl-1D-myo-inositol 4-phosphate + ATP => a 1-phosphatidyl-1D-myo-inositol 4,5-bisphosphate + ADP + H+ (EC 2.7.1.68)
   enzyme: phosphatidylinositol 4 phosphate 5 kinase, encoded by CLCG10G019860, CLCG06G008100, CLCG11G015560, CLCG11G015620, CLCG01G007540, CLCG04G004490, CLCG08G005420, CLCG05G001000, CLCG01G006950, CLCG03G009330, CLCG09G014450, CLCG09G014460, CLCG09G014470, CLCG10G002090, CLCG05G026840
4. a 1-phosphatidyl-1D-myo-inositol 5-phosphate + ATP => a 1-phosphatidyl-1D-myo-inositol 4,5-bisphosphate + ADP + H+ (EC 2.7.1.149)
   no enzyme is linked to this step in the database
5. a 1-phosphatidyl-1D-myo-inositol 4,5-bisphosphate + H2O => a 1,2-diacyl-sn-glycerol + D-myo-inositol (1,4,5)-trisphosphate + H+ (EC 3.1.4.11)
   enzyme: 1-phosphatidylinositol-4,5-bisphosphate phosphodiesterase, encoded by CLCG11G006150, CLCG07G004180, CLCG03G000740, CLCG05G019820
   follows step 3

Genes (25): CLCG02G011950, CLCG11G004530, CLCG02G005170, CLCG04G005880, CLCG01G015430, CLCG06G001280, CLCG10G019860, CLCG06G008100, CLCG11G015560, CLCG11G015620, CLCG01G007540, CLCG04G004490, CLCG08G005420, CLCG05G001000, CLCG01G006950, CLCG03G009330, CLCG09G014450, CLCG09G014460, CLCG09G014470, CLCG10G002090, CLCG05G026840, CLCG11G006150, CLCG07G004180, CLCG03G000740, CLCG05G019820

This is the pathway D-myo-inositol (1,4,5)-trisphosphate biosynthesis

Identifier: PWY-6351
Synonyms: IP3 biosynthesis
Pathway class: Cyclitol Biosynthesis
Linked pathways: D-myo-inositol (1,4,5)-trisphosphate -> D-myo-inositol (1,3,4)-trisphosphate biosynthesis; myo-inositol -> myo-inositol biosynthesis
Evidence in the reference record: computational

Summary (from the reference record of this pathway):
General Background myo-Inositol-containing phospholipids play an important role in the control of cellular functions within eukaryotic cells, being part of the intracellular signal transductions pathways from various regulators, including hormones, neurotransmitters, growth factors, and serum [PMID 164246]. When these regulators interact with their receptors in cell membranes, they induce the hydrolysis of certain phosphoinositides to produce second messenger molecules. A particularly important reaction is the cleavage of 1-phosphatidyl-1D-myo-inositol 4,5-bisphosphate, which produces two important secondary messaengers. One of the cleavage products, D-myo-inositol (1,4,5)-trisphosphate, mobilizes Ca2+ ions from intracellular vesicular stores [PMID 6605482, 6146314] while the other product, 1,2-diacyl-sn-glycerol, activates protein kinase C [PMID 438153, 6232463], resulting in a variety of biochemical and pharmacological responses. The second messengers derived from inositol phospholipids are crucial for initiation of cellular activation, proliferation, differentiation and apoptosis. Variability in the sensitivity of individual receptors to D-myo-inositol (1,4,5)-trisphosphate is a key factor that determines whether transient fluxes of Ca2+ release are destined to remain a localized phenomenon, or instead are recruited to produce calcium waves that sweep across the cell. About This Pathway Phosphatidylinositol is synthesized from CDP-diacylglycerol and myo-inositol by phosphatidylinositol synthase. This compound can be phosphorylated by several kinases. In this pathway, it is converted by phosphatidylinositol 4-kinase enzymes to phosphatidylinositol 4-phosphate, which is phosphorylated again by phosphatidylinositol-4-phosphate 5-kinases to form phosphatidylinositol 4,5-bisphosphate. Even though it has been shown that phosphatidylinositol 4,5-bisphosphate is also synthesized from phosphatidylinositol 5-phosphate [PMID 9367159], it is generally accepted that the majority of the phosphatidylinositol 4,5-bisphosphate in mammalian cells comes from phosphatidylinositol 4-phosphate phosphorylation [PMID 12897244]. The last step in this pathway, which is the most important, is catalyzed by phospholipase C enzymes. These enzymes, acting in response to receptor activation, cleave phosphatidylinositol-4,5-bisphosphate to 1,2-diacylglycerol (DAG) and D-myo-inositol (1,4,5)-trisphosphate (IP3). This signal transduction pathway is common to all eukaryotes, and these enzymes are found from yeast to mammals [PMID 4301226]. However, while yeast only have one or two isoform for each enzyme, mammals have very many isoforms (not all of which are presented here) that are expressed in different tissues and under different circumstances. The presence of so many isoforms enables the transducton of multiple signals without interference in complex networks of signaling cascades that are not yet well understood [PMID 18341203]. For example, humans have at least four isoforms of phosphatidylinositol 4-kinase, four isoforms of phosphatidylinositol-4-phosphate 5-kinase, and eleven isoforms of phospholipase C enzymes that belong to at least six distinct classes [PMID 11395409, 12117804, 17895620].
